L-threonine biosynthesis in Brevundimonas abyssalis TAR-001

Class: Amino-acid biosynthesis. Proteins placed by automatic annotation (unreviewed entries).

Sub-pathway: L-threonine from L-aspartate
Step 1 of 5: aspartate kinase (EC 2.7.2.4). Genes: MBEBAB_2718 (A0A8E0NDM1)
  L-aspartate + ATP = 4-phospho-L-aspartate + ADP [RHEA:23776]
Step 2 of 5: aspartate-semialdehyde dehydrogenase (EC 1.2.1.11). Genes: asd (MBEBAB_1862, A0A8E0NC29)
  L-aspartate 4-semialdehyde + phosphate + NADP(+) = 4-phospho-L-aspartate + NADPH + H(+) [RHEA:24284]
Step 4 of 5: homoserine kinase (EC 2.7.1.39). Genes: thrB (MBEBAB_2798, A0A8E0TSC4)
  L-homoserine + ATP = O-phospho-L-homoserine + ADP + H(+) [RHEA:13985]
Step 5 of 5: threonine synthase (EC 4.2.3.1). Genes: MBEBAB_2797 (A0A8E0TSJ4)
  O-phospho-L-homoserine + H2O = L-threonine + phosphate [RHEA:10840]

Not placed at a step:
Other members. Genes: MBEBAB_2799 (A0A8E0TSR9)
